# Teichoic acid biosynthesis - Streptomyces pluripotens
KEGG pathway splu00552
Organism: Streptomyces pluripotens (Prokaryotes > Bacteria > Actinomycetota > Streptomyces)
The steps and any description are KEGG's general ones. This genome's genes are matched to them by orthology.
Class: Metabolism > Glycan biosynthesis and metabolism

Teichoic acids (TAs) are a class of cell surface glycopolymers found in the cell wall of Gram-positive bacteria. They are anionic polymers consisting of glycerol phosphate (GroP) or ribitol phosphate (RboP) repeat units linked by phosphodiester bonds. There are two types of teichoic acids: wall teichoic acid (WTA), which is attached to peptidoglycan by a disaccharide linkage unit, and lipoteichoic acid (LTA), which is attached to the plasma membrane by the Glc-DAG anchor. The repat units of both WTA and LTA may further be modified by glycosyl residues and/or D-alanine esters, generating structural variations.

## Reactions
  di-trans,poly-cis-Undecaprenyl diphosphate => di-trans,poly-cis-Undecaprenyl phosphate. di-trans,poly-cis-Undecaprenyl diphosphate + H2O <=> di-trans,poly-cis-Undecaprenyl phosphate + Orthophosphate (R05627, EC 3.6.1.27). Catalysed by undecaprenyl-diphosphatase: LK06_030195; undecaprenyl-diphosphatase: LK06_017420.
  UDP-N-acetyl-D-glucosamine + di-trans,poly-cis-Undecaprenyl phosphate => N-Acetyl-alpha-D-glucosaminyl-diphospho-ditrans,octacis-undecaprenol. UDP-N-acetyl-D-glucosamine + di-trans,poly-cis-Undecaprenyl phosphate <=> N-Acetyl-alpha-D-glucosaminyl-diphospho-ditrans,octacis-undecaprenol + UMP (R12859, EC 2.7.8.33). Catalysed by UDP-GlcNAc:undecaprenyl-phosphate/decaprenyl-phosphate GlcNAc-1-phosphate transferase: LK06_023185, LK06_014730.
  CDP-glycerol + 4-O-[(2R)-1-Glycerophospho]-N-acetyl-beta-D-mannosaminyl-(1->4)-N-acetyl-alpha-D-glucosaminyl-diphospho-ditrans,octacis-undecaprenol => PolyGroP-WTA. n CDP-glycerol + 4-O-[(2R)-1-Glycerophospho]-N-acetyl-beta-D-mannosaminyl-(1->4)-N-acetyl-alpha-D-glucosaminyl-diphospho-ditrans,octacis-undecaprenol <=> n CMP + PolyGroP-WTA (R12861, EC 2.7.8.12). Catalysed by CDP-glycerol glycerophosphotransferase: LK06_011660.
